One subsystem of AGORA2 Actinomyces oris T14V, a genome-scale metabolic model of Actinomyces oris T14V, version 2.01: 19 reactions and 5 genes.

1. Chorismate pyruvate lyase, EC 4.1.3.40
   chorismate → 4-hydroxybenzoate + Pyruvate  (cytosol)
   MetaNetX MNXR1161

2. Hydroxybenzoate octaprenyltransferase, EC 2.5.1.39
   4-hydroxybenzoate + all-trans-Octaprenyl diphosphate → 3-Octaprenyl-4-hydroxybenzoate + Diphosphate  (cytosol)
   MetaNetX MNXR55621

3. Octaprenyl-hydroxybenzoate decarboxylase, EC 4.1.1.-
   3-Octaprenyl-4-hydroxybenzoate + H+ → 2-Octaprenylphenol + CO2  (cytosol)
   MetaNetX MNXR3978

4. 2-Octaprenylphenol hydroxylase (anaerobic)
   2-Octaprenylphenol + 2 ATP + 3 H2O + NAD+ → 2-Octaprenyl-6-hydroxyphenol + 2 ADP + 3 H+ + NADH + 2 phosphate  (cytosol)
   MetaNetX MNXR3981

5. 2-octaprenyl-6-hydroxyphenol methylase, EC 2.1.1.222, 2.1.1.64
   2-Octaprenyl-6-hydroxyphenol + S-Adenosyl-L-methionine → 2-Octaprenyl-6-methoxyphenol + S-Adenosyl-L-homocysteine + H+  (cytosol)
   MetaNetX MNXR3953

6. 2-octaprenyl-6-methoxyphenol hydroxylase (anaerobic), EC 1.14.13.-
   2-Octaprenyl-6-methoxyphenol + 2 ATP + 3 H2O + NAD+ → 2-Octaprenyl-6-methoxy-1,4-benzoquinol + 2 ADP + 3 H+ + NADH + 2 phosphate  (cytosol)

7. 2-Octaprenyl-6-methoxy-benzoquinol methylase, EC 2.1.1.201
   2-Octaprenyl-6-methoxy-1,4-benzoquinol + S-Adenosyl-L-methionine → 2-Octaprenyl-3-methyl-6-methoxy- 1,4-benzoquinol + S-Adenosyl-L-homocysteine + H+  (cytosol)
   MetaNetX MNXR69584

8. 2-Octaprenyl-3-methyl-6-methoxy-1,4-benzoquinol hydroxylase (anaerobic), EC 1.14.13.-
   2-Octaprenyl-3-methyl-6-methoxy- 1,4-benzoquinol + 2 ATP + 3 H2O + NAD+ → 2-Octaprenyl-3-methyl-5-hydroxy-6-methoxy-1,4-benzoquinol + 2 ADP + 3 H+ + NADH + 2 phosphate  (cytosol)
   MetaNetX MNXR69587

9. 3-Dimethylubiquinonol 3-methyltransferase, EC 2.1.1.64
   2-Octaprenyl-3-methyl-5-hydroxy-6-methoxy-1,4-benzoquinol + S-Adenosyl-L-methionine → S-Adenosyl-L-homocysteine + H+ + Ubiquinol-8  (cytosol)
   MetaNetX MNXR1632

10. S-adenosylmethione:2-demthylmenaquinone methyltransferase (menaquinone 7), reversed, EC 2.1.1.163
   S-Adenosyl-L-homocysteine + H+ + Menaquinone 7 → 2-Demethylmenaquinone 7 + S-Adenosyl-L-methionine  (cytosol)
   MetaNetX MNXR81103

11. 1,4-dihydroxy-2-naphthoate polyprenyltransferase, EC 2.5.1.74
   2-Demethylmenaquinone 7 + CO2 + NADH + Diphosphate → 1,4-Dihydroxy-2-naphthoate + all-trans-Heptaprenyl diphosphate + NAD+  (cytosol)
   MetaNetX MNXR79883

12. 1,4-dihydroxy-2-naphthoate octaprenyltransferase, EC 2.5.1.74
   1,4-Dihydroxy-2-naphthoate + H+ + all-trans-Octaprenyl diphosphate → 2-Demethylmenaquinol 8 + CO2 + Diphosphate  (cytosol)
   MetaNetX MNXR55224

13. S-adenosylmethione:2-demthylmenaquinole methyltransferase (menaquinone 8), EC 2.1.1.163
   2-Demethylmenaquinol 8 + S-Adenosyl-L-methionine → S-Adenosyl-L-homocysteine + H+ + Menaquinol 8  (cytosol)
   MetaNetX MNXR710

14. isochorismate synthase, EC 5.4.99.6
   chorismate ⇌ Isochorismate  (cytosol)
   Genes: Actinomyces_oris_T14V__.RAST.CDS.1596 or Actinomyces_oris_T14V__.RAST.CDS.1596
   MetaNetX MNXR3070

15. 2-succinyl-5-enolpyruvyl-6-hydroxy-3-cyclohexene-1-carboxylic-acid synthase, EC 2.2.1.9
   2-Oxoglutarate + H+ + Isochorismate → 2-Succinyl-5-enolpyruvyl-6-hydroxy-3-cyclohexene-1-carboxylate + CO2  (cytosol)
   Genes: Actinomyces_oris_T14V__.RAST.CDS.1594
   MetaNetX MNXR57284

16. O-succinylbenzoate-CoA synthase, EC 4.2.1.-
   2-Succinyl-6-hydroxy-2,4-cyclohexadiene-1-carboxylate → H2O + o-Succinylbenzoate  (cytosol)
   Genes: Actinomyces_oris_T14V__.RAST.CDS.1593
   MetaNetX MNXR4945

17. o-succinylbenzoate-CoA ligase, EC 6.2.1.26
   ATP + CoA + o-Succinylbenzoate → AMP + Diphosphate + O-Succinylbenzoyl-CoA  (cytosol)
   Genes: Actinomyces_oris_T14V__.RAST.CDS.1565
   MetaNetX MNXR4944

18. 1,4-dihydroxy-2-naphthoyl-CoA synthase
   H+ + O-Succinylbenzoyl-CoA → 1,4-Dihydroxy-2-naphthoyl-CoA + H2O  (cytosol)
   Genes: Actinomyces_oris_T14V__.RAST.CDS.1575

19. naphthoate synthase, EC 4.1.3.36
   O-Succinylbenzoyl-CoA → CoA + 1,4-Dihydroxy-2-naphthoate  (cytosol)
   Genes: Actinomyces_oris_T14V__.RAST.CDS.1575
   MetaNetX MNXR3857

Genes: Actinomyces_oris_T14V__.RAST.CDS.1575, Actinomyces_oris_T14V__.RAST.CDS.1596, Actinomyces_oris_T14V__.RAST.CDS.1594, Actinomyces_oris_T14V__.RAST.CDS.1565, Actinomyces_oris_T14V__.RAST.CDS.1593

Subsystem: Ubiquinone and other terpenoid-quinone biosynthesis